Organism: Allobranchiibius GilTou73, genome GCF_021391335.1 (Actinomycetota); 5 of 10 orthologous groups of one pathway present.

- ThrA, Homoserine dehydrogenase (COG0460; EC 1.1.1.3): LVQ62_RS08500 (WP_233767452.1, 434 aa)
  (1) L-homoserine + NAD(+) = L-aspartate 4-semialdehyde + NADH + H(+). (2) L-homoserine + NADP(+) = L-aspartate 4-semialdehyde + NADPH + H(+)
- MetC, Cystathionine gamma-synthase (COG0626; EC 2.5.1.48): LVQ62_RS15670 (WP_208051159.1, 407 aa), LVQ62_RS15820 (WP_233763043.1, 355 aa), LVQ62_RS17325 (WP_233763414.1, 390 aa)
  O-succinyl-L-homoserine + L-cysteine = L,L-cystathionine + succinate + H(+)
- MET2, Homoserine O-acetyltransferase (COG2021; EC 2.3.1.31): LVQ62_RS10095 (WP_233761328.1, 396 aa)
  L-homoserine + acetyl-CoA = O-acetyl-L-homoserine + CoA
- MET17, O-acetylhomoserine sulfhydrylase (COG2873; EC 2.5.1.49): LVQ62_RS10010 (WP_233761299.1, 438 aa)
  O-acetyl-L-homoserine + methanethiol = L-methionine + acetate + H(+)
- MetK, S-adenosylmethionine synthetase (COG0192; EC 2.5.1.6): LVQ62_RS13530 (WP_233762347.1, 406 aa)
  L-methionine + ATP + H2O = S-adenosyl-L-methionine + phosphate + diphosphate
Not found in this genome: MetA (COG1897), MetE (COG0620), MetH1 (COG0646), MetH2 (COG1410), MetK2 (COG1812)

Pathway or system: Methionine biosynthesis.
